A KEGG organism pathway
Organism: Pectinophora gossypiella (pink bollworm) (Eukaryotes > Animals > Insects > Lepidoptera)
The steps and any description are KEGG's general ones. This genome's genes are matched to them by orthology.

## Reaction sequence 1
(1) beta-D-Glucose 6-phosphate => D-Glucono-1,5-lactone 6-phosphate. beta-D-Glucose 6-phosphate + NADP+ <=> D-Glucono-1,5-lactone 6-phosphate + NADPH + H+ (R02736, EC 1.1.1.363, 1.1.1.49). Catalysed by glucose-6-phosphate 1-dehydrogenase: Zw (126372688). Alternatively: beta-D-Glucose 6-phosphate + NAD+ <=> D-Glucono-1,5-lactone 6-phosphate + NADH + H+ (R10907, EC 1.1.1.363). Catalysed by glucose-6-phosphate 1-dehydrogenase: Zw.
(2) D-Glucono-1,5-lactone 6-phosphate => 6-Phospho-D-gluconate. D-Glucono-1,5-lactone 6-phosphate + H2O <=> 6-Phospho-D-gluconate (R02035, EC 3.1.1.31). Catalysed by 6-phosphogluconolactonase: 6pgl (126377597).
(3) 6-Phospho-D-gluconate => D-Ribulose 5-phosphate. 6-Phospho-D-gluconate + NADP+ <=> D-Ribulose 5-phosphate + CO2 + NADPH + H+ (R01528, EC 1.1.1.44). Catalysed by 6-phosphogluconate dehydrogenase: Pgd (126380518). Alternatively: 6-Phospho-D-gluconate + NAD+ <=> D-Ribulose 5-phosphate + CO2 + NADH + H+ (R10221, EC 1.1.1.343). Catalysed by 6-phosphogluconate dehydrogenase: Pgd.
(4) D-Ribulose 5-phosphate <=> D-Xylulose 5-phosphate (R01529, EC 5.1.3.1). Catalysed by ribulose-phosphate 3-epimerase: Rpe (126369538).
(5) From the product of step 3: D-Ribulose 5-phosphate <=> D-Ribose 5-phosphate. D-Ribose 5-phosphate <=> D-Ribulose 5-phosphate (R01056, EC 5.3.1.6). Catalysed by ribose 5-phosphate isomerase A: Rpi (126366533).
(6) D-Ribose 5-phosphate + D-Xylulose 5-phosphate <=> Sedoheptulose 7-phosphate + D-Glyceraldehyde 3-phosphate. Sedoheptulose 7-phosphate + D-Glyceraldehyde 3-phosphate <=> D-Ribose 5-phosphate + D-Xylulose 5-phosphate (R01641, EC 2.2.1.1). Catalysed by transketolase: 126380456.
(7) Sedoheptulose 7-phosphate + D-Glyceraldehyde 3-phosphate <=> D-Erythrose 4-phosphate + D-Fructose 6-phosphate (R08575, EC 2.2.1.2). Catalysed by transaldolase: Taldo (126366526).
(8) D-Erythrose 4-phosphate + D-Xylulose 5-phosphate <=> D-Fructose 6-phosphate + D-Glyceraldehyde 3-phosphate. D-Fructose 6-phosphate + D-Glyceraldehyde 3-phosphate <=> D-Erythrose 4-phosphate + D-Xylulose 5-phosphate (R01067, EC 2.2.1.1). Catalysed by transketolase: 126380456.
(9) D-Fructose 6-phosphate <=> alpha-D-Glucose 6-phosphate. alpha-D-Glucose 6-phosphate <=> D-Fructose 6-phosphate (R13199, EC 5.3.1.9). Catalysed by glucose-6-phosphate isomerase: 126376862, Pgi (126376865).
(10) alpha-D-Glucose 6-phosphate <=> beta-D-Glucose 6-phosphate (R02739, EC 5.3.1.9). Catalysed by glucose-6-phosphate isomerase: 126376862, Pgi.

## Further reactions
  D-Fructose 6-phosphate => D-Fructose 1,6-bisphosphate. ATP + D-Fructose 6-phosphate <=> ADP + D-Fructose 1,6-bisphosphate (R00756, EC 2.7.1.11). Catalysed by 6-phosphofructokinase 1: Pfk (126377600).
  D-Fructose 1,6-bisphosphate <=> D-Glyceraldehyde 3-phosphate. D-Fructose 1,6-bisphosphate <=> Glycerone phosphate + D-Glyceraldehyde 3-phosphate (R01068, EC 4.1.2.13). Catalysed by fructose-bisphosphate aldolase, class I: Ald1 (126376026), 126376027.
  D-Ribose 5-phosphate <=> 5-Phospho-alpha-D-ribose 1-diphosphate. ATP + D-Ribose 5-phosphate <=> AMP + 5-Phospho-alpha-D-ribose 1-diphosphate (R01049, EC 2.7.6.1). Catalysed by ribose-phosphate pyrophosphokinase: 126370585, Prps (126370586).
  D-Fructose 1,6-bisphosphate => D-Fructose 6-phosphate. D-Fructose 1,6-bisphosphate + H2O <=> D-Fructose 6-phosphate + Orthophosphate (R00762, EC 3.1.3.11). Catalysed by fructose-1,6-bisphosphatase I: fbp (126370587).
  alpha-D-Glucose 6-phosphate <=> beta-D-Fructose 6-phosphate (R02740, EC 5.3.1.9). Catalysed by glucose-6-phosphate isomerase: 126376862, Pgi.
  D-Glycerate => 2-Phospho-D-glycerate. D-Glycerate + ATP <=> 2-Phospho-D-glycerate + ADP (R08572, EC 2.7.1.165). Catalysed by glycerate 2-kinase: 126377098.
  D-Glucose => D-Glucono-1,5-lactone. D-Glucose + Quinone <=> D-Glucono-1,5-lactone + Hydroquinone (R00305, EC 1.1.5.9). Catalysed by glucose 1-dehydrogenase (FAD, quinone): Gld (126375870), 126376000, 126376084.
  D-Glucono-1,5-lactone => D-Gluconic acid. D-Glucono-1,5-lactone + H2O <=> D-Gluconic acid (R01519, EC 3.1.1.17). Catalysed by gluconolactonase: 126379750, 126379879, 126379880.
  D-Ribose <=> D-Ribose 5-phosphate. ATP + D-Ribose <=> ADP + D-Ribose 5-phosphate (R01051, EC 2.7.1.15). Catalysed by ribokinase: 126372968.
  alpha-D-Ribose 1-phosphate <=> D-Ribose 5-phosphate (R01057, EC 5.4.2.2, 5.4.2.7). Catalysed by phosphoglucomutase: Pgm1 (126373804); phosphoglucomutase / phosphopentomutase: Pgm2a (126368402).
  Sedoheptulose => Sedoheptulose 7-phosphate. ATP + Sedoheptulose <=> ADP + Sedoheptulose 7-phosphate (R01844, EC 2.7.1.14). Catalysed by sedoheptulokinase: 126373936.
  2-Deoxy-D-ribose 1-phosphate <=> 2-Deoxy-D-ribose 5-phosphate (R02749, EC 5.4.2.7). Catalysed by phosphoglucomutase / phosphopentomutase: Pgm2a.
  2-Deoxy-D-ribose 5-phosphate <=> D-Glyceraldehyde 3-phosphate. 2-Deoxy-D-ribose 5-phosphate <=> D-Glyceraldehyde 3-phosphate + Acetaldehyde (R01066, EC 4.1.2.4). Catalysed by deoxyribose-phosphate aldolase: Dera (126366760).
  Deoxyribose <=> 2-Deoxy-D-ribose 5-phosphate. 2-Deoxy-D-ribose 5-phosphate + ADP <=> Deoxyribose + ATP (R02750, EC 2.7.1.15). Catalysed by ribokinase: 126372968.

Name of this pathway: Pentose phosphate pathway - Pectinophora gossypiella (pink bollworm)
KEGG pathway pgw00030
Class: Metabolism > Carbohydrate metabolism

## Modules complete in this genome
  Pentose phosphate pathway (Pentose phosphate cycle) (M00004)
  PRPP biosynthesis, ribose-5P => PRPP (M00005)
  Pentose phosphate pathway, oxidative phase, glucose-6P => ribulose-5P (M00006)
  Pentose phosphate pathway, non-oxidative phase, fructose-6P => ribose-5P (M00007)
